(R)-pantothenate biosynthesis in Pseudodonghicola xiamenensis

Class: Cofactor biosynthesis. Proteins placed by automatic annotation (unreviewed entries).

Sub-pathway: (R)-pantoate from 3-methyl-2-oxobutanoate
Step 1 of 2: 3-methyl-2-oxobutanoate hydroxymethyltransferase (EC 2.1.2.11). Genes: panB (GCM10010961_06220, A0A8J3MBT3)
  (6R)-5,10-methylene-5,6,7,8-tetrahydrofolate + 3-methyl-2-oxobutanoate + H2O = 2-dehydropantoate + (6S)-5,6,7,8-tetrahydrofolate [RHEA:11824]
Step 2 of 2: 2-dehydropantoate 2-reductase (EC 1.1.1.169). Genes: GCM10010961_39170 (A0A8J3H8Y9)
  (R)-pantoate + NADP(+) = 2-dehydropantoate + NADPH + H(+) [RHEA:16233]

Sub-pathway: (R)-pantothenate from (R)-pantoate and beta-alanine
Step 1 of 1: pantoate--beta-alanine ligase (AMP-forming) (EC 6.3.2.1). Genes: panC (GCM10010961_06210, A0A8J3MB73)
  (R)-pantoate + beta-alanine + ATP = (R)-pantothenate + AMP + diphosphate + H(+) [RHEA:10912]
